A KEGG organism pathway
Organism: Perca flavescens (yellow perch) (Eukaryotes > Animals > Fishes > other Teleostei)
Projected from a reference pathway through KEGG orthologs, so not all of it need apply to this organism.

Genes
- cftr (114559516): cystic fibrosis transmembrane conductance regulator isoform X1 [K05031; EC 5.6.1.6]
- abcc8 (114559780): ATP-binding cassette subfamily C (CFTR/MRP) member 8 [K05032]
- abcc9 (114550123): ATP-binding cassette subfamily C (CFTR/MRP) member 9 [K05033]
- abca1 (114547436): ATP-binding cassette sub-family A member 1 isoform X1 [K05641]
- 114563313: ATP-binding cassette sub-family A member 1-like [K05641]
- abca2 (114556401): ATP-binding cassette, subfamily A (ABC1), member 2 [K05642]
- abca3b (114570076): ATP-binding cassette, subfamily A (ABC1), member 3 [K05643]
- abca12 (114563665): ATP-binding cassette, subfamily A (ABC1), member 12 [K05646]
- abca5 (114547870): ATP-binding cassette, subfamily A (ABC1), member 5 [K05648]
- tap1 (114557798): antigen peptide transporter 1-like [K05653; EC 7.4.2.14]
- tap2t (114547941): antigen peptide transporter 2-like isoform X1 [K05654; EC 7.4.2.14]
- tap2a (114567896): antigen peptide transporter 2-like [K05654; EC 7.4.2.14]
- 114567980: antigen peptide transporter 2-like [K05654; EC 7.4.2.14]
- abcb10 (114555355): ATP-binding cassette, subfamily B (MDR/TAP), member 10 [K05657]
- abcb4 (114557952): multidrug resistance protein 1-like [K05658; EC 7.6.2.2]
- abcb6a (114550880): ATP-binding cassette, subfamily B (MDR/TAP), member 6 [K05661]
- abcb6b (114563616): ATP-binding cassette, subfamily B (MDR/TAP), member 6 [K05661]
- abcb7 (114562325): ATP-binding cassette, subfamily B (MDR/TAP), member 7 [K05662]
- abcb11b (114550765): ATP-binding cassette, subfamily B (MDR/TAP), member 11 [K05664]
- abcb11a (114563652): ATP-binding cassette, subfamily B (MDR/TAP), member 11 [K05664]
- 114556802: multidrug resistance-associated protein 1-like [K05665; EC 7.6.2.3]
- abcc6a (114564745): multidrug resistance-associated protein 1-like isoform X1 [K05665; EC 7.6.2.3]
- abcc1 (114569099): multidrug resistance-associated protein 1-like [K05665; EC 7.6.2.3]
- abcc2 (114571714): ATP-binding cassette, subfamily C (CFTR/MRP), member 2 [K05666]
- abcc3 (114547669): ATP-binding cassette, subfamily C (CFTR/MRP), member 3 [K05667]
- abcc5 (114553055): ATP-binding cassette, subfamily C (CFTR/MRP), member 5 [K05668]
- wu:fb13g09 (114562496): ATP-binding cassette, subfamily C (CFTR/MRP), member 5 [K05668]
- 114550770: multidrug resistance-associated protein 4-like isoform X1 [K05673]
- abcc10 (114548271): ATP-binding cassette, subfamily C (CFTR/MRP), member 10 [K05674]
- abcd1 (114558583): ATP-binding cassette sub-family D member 1-like [K05675; EC 7.6.2.4]
- abcd2 (114550163): ATP-binding cassette sub-family D member 2-like [K05676; EC 7.6.2.4]
- abcd3a (114549106): ATP-binding cassette sub-family D member 3 isoform X1 [K05677; EC 7.6.2.4]
- abcd4 (114573550): ATP-binding cassette sub-family D member 4 isoform X1 [K05678; EC 7.6.2.8]
- abcg1 (114552752): ATP-binding cassette, subfamily G (WHITE), member 1 [K05679]
- 114552591: ATP-binding cassette, subfamily G (WHITE), member 4 [K05680]
- abcg4a (114567134): ATP-binding cassette, subfamily G (WHITE), member 4 [K05680]
- abcg5 (114571767): ATP-binding cassette, subfamily G (WHITE), member 5 (sterolin 1) [K05683]
- abcg8 (114571768): ATP-binding cassette, subfamily G (WHITE), member 8 (sterolin 2) [K05684]

This pathway is ABC transporters - Perca flavescens (yellow perch).
KEGG pathway pflv02010
Class: Environmental Information Processing > Membrane transport

The ATP-binding cassette (ABC) transporters form one of the largest known protein families, and are widespread in bacteria, archaea, and eukaryotes. They couple ATP hydrolysis to active transport of a wide variety of substrates such as ions, sugars, lipids, sterols, peptides, proteins, and drugs. The structure of a prokaryotic ABC transporter usually consists of three components; typically two integral membrane proteins each having six transmembrane segments, two peripheral proteins that bind and hydrolyze ATP, and a periplasmic (or lipoprotein) substrate-binding protein. Many of the genes for the three components form operons as in fact observed in many bacterial and archaeal genomes. On the other hand, in a typical eukaryotic ABC transporter, the membrane spanning protein and the ATP-binding protein are fused, forming a multi-domain protein with the membrane-spanning domain (MSD) and the nucleotide-binding domain (NBD).
